MapMan bin: Vesicle trafficking > post-Golgi trafficking > vesicle tethering > TRAPP-II complex-specific components > component TRAPPC13
Species: Actinidia chinensis
Database: MapMan bin assignment (PLAZA 5.0)
Identifier: 22.3.4.6.4
Parent bin: Vesicle trafficking > post-Golgi trafficking > vesicle tethering > TRAPP-II complex-specific components

Genes assigned to this bin (1):
- Actinidia01892
